Organism: Xenopus tropicalis

Inferred computationally, by protein orthology, from the curated human pathway; names of forms and residue numbers follow that pathway's proteins.

Steps (the source gives no order):

(1) Association of INK4 family proteins with CDK4/6
Equation: INK4 + CDK4,CDK6 → CDK4,CDK6:INK4
Location: cytosol
Where:
  INK4 = any of CDKN2B, Homologues of p16INK4A, CDKN2C, CDKN2D
  Homologues of p16INK4A = any of LOC100488442, cdkn2b
  CDK4,CDK6 = any of CDK4, CDK6
  CDK4,CDK6:INK4 = complex of INK4, CDK4,CDK6
References, PMID: 7859739, 8001816, 8741839, 8078588, 8259215

(2) Phosphorylated ERF translocates to the cytosol
Equation: phospho-erf [nucleoplasm] → phospho-erf [cytosol]
Where:
  phospho-erf: with O-phospho-L-threonine at 526
References, PMID: 14729966

(3) MAPKs phosphorylate ETS1 and ETS2
Equation: ETS1/ETS2 + ATP → ADP + p-T38-ETS1/ p-T72-ETS2
Location: nucleoplasm
Catalyst: p-Y185,Y187 MAPK1 dimer, protein serine/threonine kinase activity (EC 2.7.11.-)
Where:
  ETS1/ETS2 = any of ETS1, ETS2
  p-T38-ETS1/ p-T72-ETS2 = any of phospho-ets1, phospho-ets2
  phospho-ets1: with O-phospho-L-threonine at 38
  phospho-ets2: with O-phospho-L-threonine at 72
  p-Y185,Y187 MAPK1 dimer = complex of 2 p-T185,Y187-MAPK1 (mapk1)
  p-T185,Y187-MAPK1 (mapk1): with O-phospho-L-threonine at 185, O4'-phospho-L-tyrosine at 187
References, PMID: 15572696, 10358095, 11782450, 8552081, 20534573
Follows, from another pathway: p-T,Y MAPKs dimerize

Members (10): LOC100488442, cdk4, cdk6, cdkn2b, cdkn2c, cdkn2d, erf, ets1, ets2, mapk1

Pathway: Oncogene Induced Senescence
Reactome R-XTR-2559585

Parent pathway: Cellular Senescence

References, PMID: 27812880, 15572696, 9704925, 12839923, 22336108, 9824166, 8319905, 11234019, 8521522, 8552081, 10733595, 20534573, 8259215, 14729966, 18365017, 10722742, 11883935, 26105537, 11782450, 20583212, 9529249, 7588608